Organism: Brassica napus
Source: MapMan bin assignment (PLAZA 5.0)

Proton-translocating pyrophosphatase (8):
A07p45210, C08p17270, A09p61260, A06p11700, A08p31520, C08p44820, C06p54050, C05p13850

Proton-translocating pyrophosphatase (4):
A02p22420 A07p44090 C02p36080 C06p52820

MapMan bin: Solute transport > primary active transport > VHP PPase family
Identifier: 24.1.4
Parent bin: Solute transport > primary active transport
Child terms with annotated genes: Solute transport > primary active transport > VHP PPase family > proton-translocating pyrophosphatase (VHP1) (8); Solute transport > primary active transport > VHP PPase family > proton-translocating pyrophosphatase (VHP2) (4)
